Organism: Saccharothrix espanaensis DSM 44229. Proteins placed by automatic annotation (unreviewed entries).

Sub-pathway: CDP-diacylglycerol from sn-glycerol 3-phosphate
Step 3 of 3: phosphatidate cytidylyltransferase (EC 2.7.7.41). Genes: cdsA (BN6_70810, K0K7H2)
  a 1,2-diacyl-sn-glycero-3-phosphate + CTP + H(+) = a CDP-1,2-diacyl-sn-glycerol + diphosphate [RHEA:16229]

Pathway: CDP-diacylglycerol biosynthesis (phospholipid metabolism) in Saccharothrix espanaensis DSM 44229.
